ATP biosynthesis

Organism: Physcomitrella patens
Source: MossCyc enzyme list, placed on PMN pathways by enzyme name (computationally predicted pathway/genome database)

Reactions in order:
1. ADP [in] + phosphate [in] + 4 H+ [out] <=> ATP [in] + H2O [in] + 3 H+ [in] (EC 7.1.2.2; ATPSYN-RXN; location: inner membrane (sensu Gram-negative Bacteria))
   enzyme: ATP synthase, encoded by Pp3c13_11630, Pp3c9_8730, Pp3c21_11700, Pp3c20_16000, Pp3c10_2890, Pp3c5_26350, Pp3c5_26340, Pp3c21_13430, Pp3c21_15430, Pp3c11_16260, Pp3c2_24870, Pp3c6_17470, Pp3s480_10, Pp3s480_20, Pp3c23_8330, Pp3c25_8080, Pp3c23_6060, Pp3c23_11680, Pp3c2_21380, Pp3c11_2840, Pp3c27_340, Pp3c18_8580, Pp3c2_19490, Pp3c14_26090, Pp3c19_5760, Pp3c8_3520, Pp3c8_10370, Pp3c1_10140, Pp3c26_13290, Pp3c19_11630, Pp3c1_17350, Pp3c1_12120, Pp3c27_320, Pp3c4_31840, Pp3c4_3490, Pp3c1_26980, Pp3c17_22340, Pp3c17_22370, Pp3c12_24970, Pp3c24_12520, Pp3c15_4630, Pp3c6_4230, Pp3c6_9410

Genes (43): Pp3c13_11630, Pp3c9_8730, Pp3c21_11700, Pp3c20_16000, Pp3c10_2890, Pp3c5_26350, Pp3c5_26340, Pp3c21_13430, Pp3c21_15430, Pp3c11_16260, Pp3c2_24870, Pp3c6_17470, Pp3s480_10, Pp3s480_20, Pp3c23_8330, Pp3c25_8080, Pp3c23_6060, Pp3c23_11680, Pp3c2_21380, Pp3c11_2840, Pp3c27_340, Pp3c18_8580, Pp3c2_19490, Pp3c14_26090, Pp3c19_5760, Pp3c8_3520, Pp3c8_10370, Pp3c1_10140, Pp3c26_13290, Pp3c19_11630, Pp3c1_17350, Pp3c1_12120, Pp3c27_320, Pp3c4_31840, Pp3c4_3490, Pp3c1_26980, Pp3c17_22340, Pp3c17_22370, Pp3c12_24970, Pp3c24_12520, Pp3c15_4630, Pp3c6_4230, Pp3c6_9410

Identifier: PWY-7980
Pathway class: Generation of Precursor Metabolites and Energy
Linked pathways: ATP -> adenosine deoxyribonucleotides de novo biosynthesis II; ADP -> adenosine ribonucleotides de novo biosynthesis
Evidence in the reference record: experimental
